MapMan bin: Cell cycle organisation > organelle division > plastid division > thylakoid integrity regulatory factor (FZL)
Species: Cenchrus purpureus
Database: MapMan bin assignment (PLAZA 5.0)
Identifier: 13.6.1.7
Parent bin: Cell cycle organisation > organelle division > plastid division

Genes assigned to this bin (3):
- GWHGAORA037801
- GWHGAORA037816
- GWHGAORA002847
